Mureine biosynthesis in Acidaminococcus intestini RyC-MR95

Genome GCF_000230275.1 (Negativicutes); 11 of 11 orthologous groups present.

- MurA, UDP-N-acetylglucosamine enolpyruvyl transferase (COG0766; EC 2.5.1.7): ACIN_RS08605 (WP_014128812.1, 419 aa)
  phosphoenolpyruvate + UDP-N-acetyl-alpha-D-glucosamine = UDP-N-acetyl-3-O-(1-carboxyvinyl)-alpha-D-glucosamine + phosphate
- MurB, UDP-N-acetylmuramate dehydrogenase (COG0812; 1.3.1.98): ACIN_RS06145 (WP_014128531.1, 311 aa), ACIN_RS07120 (WP_014128668.1, 305 aa)
  UDP-N-acetyl-alpha-D-muramate + NADP(+) = UDP-N-acetyl-3-O-(1-carboxyvinyl)-alpha-D-glucosamine + NADPH + H(+)
- MurC, UDP-N-acetylmuramate-alanine ligase (COG0773; EC 6.3.2.8): ACIN_RS07370 (WP_009016205.1, 463 aa)
  UDP-N-acetyl-alpha-D-muramate + L-alanine + ATP = UDP-N-acetyl-alpha-D-muramoyl-L-alanine + ADP + phosphate + H(+)
- MurD, UDP-N-acetylmuramoylalanine-D-glutamate ligase (COG0771; EC 6.3.2.9): ACIN_RS07380 (WP_009016203.1, 459 aa)
  UDP-N-acetyl-alpha-D-muramoyl-L-alanine + D-glutamate + ATP = UDP-N-acetyl-alpha-D-muramoyl-L-alanyl-D-glutamate + ADP + phosphate + H(+)
- MurE, UDP-N-acetylmuramyl tripeptide synthase (COG0769; EC 6.3.2.13): ACIN_RS07395 (WP_009016201.1, 496 aa)
  UDP-N-acetyl-alpha-D-muramoyl-L-alanyl-D-glutamate + meso-2,6-diaminopimelate + ATP = UDP-N-acetyl-alpha-D-muramoyl-L-alanyl-gamma-D-glutamyl-meso-2,6-diaminopimelate + ADP + phosphate + H(+)
- MurF, UDP-N-acetylmuramyl pentapeptide synthase (COG0770; EC 6.3.2.10): ACIN_RS07390 (WP_014128687.1, 459 aa)
  UDP-N-acetyl-alpha-D-muramoyl-L-alanyl-gamma-D-glutamyl-L-lysine + D-alanyl-D-alanine + ATP = UDP-N-acetyl-alpha-D-muramoyl-L-alanyl-gamma-D-glutamyl-L-lysyl-D-alanyl-D-alanine + ADP + phosphate + H(+)
- Rfe, UDP-N-acetylmuramyl pentapeptide phosphotransferase/UDP-N-acetylglucosamine-1-phosphate transferase (COG0472; EC 2.7.8.13): ACIN_RS07385 (WP_009016202.1, 321 aa), ACIN_RS08665 (WP_009015846.1, 336 aa)
  UDP-N-acetyl-alpha-D-muramoyl-L-alanyl-gamma-D-glutamyl-L-lysyl-D-alanyl-D-alanine + di-trans,octa-cis-undecaprenyl phosphate = Mur2Ac(oyl-L-Ala-gamma-D-Glu-L-Lys-D-Ala-D-Ala)-di-trans,octa-cis-undecaprenyl diphosphate + UMP
- MurG, UDP-N-acetylglucosamine:LPS N-acetylglucosamine transferase (COG0707; EC 2.4.1.227): ACIN_RS07375 (WP_009016204.1, 371 aa)
  Mur2Ac(oyl-L-Ala-gamma-D-Glu-L-Lys-D-Ala-D-Ala)-di-trans,octa-cis-undecaprenyl diphosphate + UDP-N-acetyl-alpha-D-glucosamine = beta-D-GlcNAc-(1->4)-Mur2Ac(oyl-L-Ala-gamma-D-Glu-L-Lys-D-Ala-D-Ala)-di-trans,octa-cis-undecaprenyl diphosphate + UDP + H(+)
- MurI, Glutamate racemase (COG0796; EC 5.1.1.3): ACIN_RS02900 (WP_009016226.1, 274 aa), ACIN_RS11755 (WP_014129177.1, 266 aa)
  L-glutamate = D-glutamate
- DdlA, D-alanine-D-alanine ligase (COG1181; EC 6.3.2.4): ACIN_RS07365 (WP_009016206.1, 312 aa)
  2 D-alanine + ATP = D-alanyl-D-alanine + ADP + phosphate + H(+)
- Alr, Alanine racemase (COG0787; EC 5.1.1.1): ACIN_RS08740 (WP_009015859.1, 381 aa)
  L-alanine = D-alanine
